# Butanoate metabolism - Fusobacterium mortiferum
KEGG pathway fmo00650
Organism: Fusobacterium mortiferum (Prokaryotes > Bacteria > Fusobacteriota > Fusobacterium)
The steps and any description are KEGG's general ones. This genome's genes are matched to them by orthology.
Class: Metabolism > Carbohydrate metabolism

[Reactions]
* Acetyl-CoA <=> Acetoacetyl-CoA. 2 Acetyl-CoA <=> CoA + Acetoacetyl-CoA (R00238, EC 2.3.1.9). Catalysed by acetyl-CoA C-acetyltransferase: C4N19_07610.
* (S)-3-Hydroxy-3-methylglutaryl-CoA => Acetoacetate + Acetyl-CoA. (S)-3-Hydroxy-3-methylglutaryl-CoA <=> Acetyl-CoA + Acetoacetate (R01360, EC 4.1.3.4). Catalysed by hydroxymethylglutaryl-CoA lyase: C4N19_11185.
* Acetoacetyl-CoA <=> Acetoacetate. Acetoacetyl-CoA + Acetate <=> Acetoacetate + Acetyl-CoA (R01359, EC 2.8.3.8). Catalysed by acetate CoA/acetoacetate CoA-transferase alpha subunit: C4N19_04930; acetate CoA/acetoacetate CoA-transferase beta subunit: C4N19_04925.
* Pyruvate => Acetyl-CoA. Acetyl-CoA + Formate <=> CoA + Pyruvate (R00212, EC 2.3.1.54). Catalysed by formate C-acetyltransferase: pflB (C4N19_03290).
* Pyruvate => (S)-2-Acetolactate. (S)-2-Acetolactate + CO2 <=> 2 Pyruvate (R00226, EC 2.2.1.6). Catalysed by acetolactate synthase I/II/III large subunit: ilvB (C4N19_11230).
* Pyruvate => Acetyl-CoA. 2 Reduced ferredoxin + Acetyl-CoA + CO2 + 2 H+ <=> 2 Oxidized ferredoxin + Pyruvate + CoA (R01196, EC 1.2.7.1). Catalysed by pyruvate ferredoxin oxidoreductase alpha subunit: porA (C4N19_06790); pyruvate ferredoxin oxidoreductase beta subunit: C4N19_06795; pyruvate ferredoxin oxidoreductase delta subunit: C4N19_06785; pyruvate ferredoxin oxidoreductase gamma subunit: C4N19_06780; pyruvate-ferredoxin/flavodoxin oxidoreductase: nifJ (C4N19_11605).
* Butanal => Butanoyl-CoA. Butanal + CoA + NAD+ <=> Butanoyl-CoA + NADH + H+ (R01172, EC 1.2.1.10). Catalysed by acetaldehyde dehydrogenase / alcohol dehydrogenase: C4N19_05355.
* Butanoyl-CoA => Crotonoyl-CoA. Butanoyl-CoA + FAD <=> FADH2 + Crotonoyl-CoA (R01175, EC 1.3.8.1). Catalysed by butyryl-CoA dehydrogenase: C4N19_06745.
* Butanoyl-CoA <=> Butanoic acid. Butanoyl-CoA + Acetate <=> Butanoic acid + Acetyl-CoA (R01179, EC 2.8.3.8). Catalysed by acetate CoA/acetoacetate CoA-transferase alpha subunit: C4N19_04930; acetate CoA/acetoacetate CoA-transferase beta subunit: C4N19_04925.
* Crotonoyl-CoA <=> (S)-3-Hydroxybutanoyl-CoA. (S)-3-Hydroxybutanoyl-CoA <=> Crotonoyl-CoA + H2O (R03026, EC 4.2.1.150). Catalysed by short-chain-enoyl-CoA hydratase: C4N19_07615.
* (S)-3-Hydroxybutanoyl-CoA <=> Acetoacetyl-CoA. (S)-3-Hydroxybutanoyl-CoA + NADP+ <=> Acetoacetyl-CoA + NADPH + H+ (R01976, EC 1.1.1.157). Catalysed by 3-hydroxybutyryl-CoA dehydrogenase: C4N19_07620.
* (R)-3-Hydroxybutanoyl-CoA <=> Crotonoyl-CoA. (R)-3-Hydroxybutanoyl-CoA <=> Crotonoyl-CoA + H2O (R03027, EC 4.2.1.55). Catalysed by 3-hydroxybutyryl-CoA dehydratase: C4N19_06740.
